ATP-driven transport in Tatumella citrea DSM 13699
Subsystem of EMBL GEMs Tatumella citrea DSM 13699, a genome-scale metabolic model of Tatumella citrea DSM 13699. It holds 3 reactions and 12 genes.
The model file names no subsystems; reactions are grouped by the subsystem or pathway that their identifiers have in BiGG, VMH, KEGG or MetaCyc, so a group may be only a fragment of its pathway.

reaction | equation | compartment | EC | gene rule | PMID
ARGabc: L-arginine transport via ABC system | ATP [cytosol] + H2O [cytosol] + L-Arginine [extracellular space] → ADP [cytosol] + L-Arginine [cytosol] + H+ [cytosol] + Phosphate [cytosol] | several | 3.6.3.21 | (WP_087487051.1 and WP_087489388.1 and WP_087490245.1) or (WP_087489092.1 and WP_087489093.1 and WP_087489094.1 and WP_087489095.1) | -
LYSabc: L-lysine transport via ABC system | ATP [cytosol] + H2O [cytosol] + L-Lysine [extracellular space] → ADP [cytosol] + H+ [cytosol] + L-Lysine [cytosol] + Phosphate [cytosol] | several | 3.6.3.21 | WP_087489092.1 and WP_087489093.1 and WP_087489094.1 and WP_087489095.1 | -
THRabc: L-threonine transport via ABC system | ATP [cytosol] + H2O [cytosol] + L-Threonine [extracellular space] → ADP [cytosol] + H+ [cytosol] + Phosphate [cytosol] + L-Threonine [cytosol] | several | - | WP_087489598.1 and WP_087489599.1 and WP_087489600.1 and WP_087489601.1 and WP_087489602.1 | -